MapMan bin: Protein modification > glycosylation > N-linked glycosylation > dolichol-phosphate-linked oligosaccharide precursor assembly > ALG13-ALG14 UDP-N-acetylglucosamine transferase heterodimer
Species: Spirodela polyrhiza
Database: MapMan bin assignment (PLAZA 5.0)
Identifier: 18.1.1.4.2
Parent bin: Protein modification > glycosylation > N-linked glycosylation > dolichol-phosphate-linked oligosaccharide precursor assembly
Child terms with annotated genes: Protein modification > glycosylation > N-linked glycosylation > dolichol-phosphate-linked oligosaccharide precursor assembly > ALG13-ALG14 UDP-N-acetylglucosamine transferase heterodimer > catalytic component ALG13 (1); Protein modification > glycosylation > N-linked glycosylation > dolichol-phosphate-linked oligosaccharide precursor assembly > ALG13-ALG14 UDP-N-acetylglucosamine transferase heterodimer > membrane-anchor component ALG14 (1)

Protein modification > glycosylation > N-linked glycosylation > dolichol-phosphate-linked oligosaccharide precursor assembly > ALG13-ALG14 UDP-N-acetylglucosamine transferase heterodimer > catalytic component ALG13 (1):
- Spipo20G0000200

Protein modification > glycosylation > N-linked glycosylation > dolichol-phosphate-linked oligosaccharide precursor assembly > ALG13-ALG14 UDP-N-acetylglucosamine transferase heterodimer > membrane-anchor component ALG14 (1):
- Spipo5G0057600
